Pathway: Peroxisome - Pseudomonas qingdaonensis
KEGG pathway pqi04146
Organism: Pseudomonas qingdaonensis (Prokaryotes > Bacteria > other Gammaproteobacteria > Pseudomonas)
Derived from the reference map by orthology, which does not show that the pathway is active here.
Only part of this genome's gene assignments is listed here.
Class: Cellular Processes > Transport and catabolism

Genes:
  icd (KH389_16460): NADP-dependent isocitrate dehydrogenase [K00031; EC 1.1.1.42]
  KH389_16465: NADP-dependent isocitrate dehydrogenase [K00031; EC 1.1.1.42]
  KH389_16655: hydroxymethylglutaryl-CoA lyase [K01640; EC 4.1.3.4]
  fadD2 (KH389_07710): long-chain-fatty-acid--CoA ligase FadD2 [K01897; EC 6.2.1.3]
  fadD1 (KH389_07715): long-chain-fatty-acid--CoA ligase FadD1 [K01897; EC 6.2.1.3]
  nudC (KH389_15395): NAD(+) diphosphatase [K03426; EC 3.6.1.22]
  katE (KH389_00325): catalase HPII [K03781; EC 1.11.1.6]
  KH389_16795: catalase family peroxidase [K03781; EC 1.11.1.6]
  KH389_24160: catalase [K03781; EC 1.11.1.6]
  KH389_05005: superoxide dismutase [K04564; EC 1.15.1.1]
  KH389_21815: superoxide dismutase [Fe] [K04564; EC 1.15.1.1]
